Organism: Anthoceros agrestis
Source: MapMan bin assignment (PLAZA 5.0)

Genes assigned to this bin (2):
- AagrBONN_evm.TU.Sc2ySwM_340.276
- AagrBONN_evm.TU.Sc2ySwM_344.3202

MapMan bin: Cell wall organisation > pectin > rhamnogalacturonan II > biosynthesis > 2-keto-3-deoxymanno-octulosonic acid (KDO) biosynthesis > CMP-KDO synthetase
Identifier: 21.3.3.1.2.3
Parent bin: Cell wall organisation > pectin > rhamnogalacturonan II > biosynthesis > 2-keto-3-deoxymanno-octulosonic acid (KDO) biosynthesis
